# Signaling pathways regulating pluripotency of stem cells - Papio anubis (olive baboon)
KEGG pathway panu04550
Organism: Papio anubis (olive baboon) (Eukaryotes > Animals > Mammals > Primates)
Genes are placed on KEGG's reference pathway by orthology. The organism may not use every step.
Class: Cellular Processes > Cellular community - eukaryotes

Pluripotent stem cells (PSCs) are basic cells with an indefinite self-renewal capacity and the potential to generate all the cell types of the three germinal layers. The types of PSCs known to date include embryonic stem (ES) and induced pluripotent stem (iPS) cells. ES cells are derived from the inner cell mass (ICM) of blastocyst-stage embryos. iPS cells are generated by reprogramming somatic cells back to pluripotent state with defined reprogramming factors, Oct4, Sox2, Klf4 and c-Myc (also known as Yamanaka factors). PSCs including ES cells and iPS cells are categorized into two groups by their morphology, gene expression profile and external signal dependence. Conventional mouse-type ES/iPS cells are called 'naive state' cells. They are mainly maintained under the control of LIF and BMP signaling. On the other hand, human-type ES/iPS cells, which are in need of Activin and FGF signaling, are termed 'primed state'. However, these signaling pathways converge towards the activation of a core transcriptional network that is similar in both groups and involves OCt4, Nanog and Sox2. The three transcription factors and their downstream target genes coordinately promote self-renewal and pluripotency.

Interactions and regulation (reference wiring, genes placed by orthology):
- LIF activates LIFR/IL6ST.
- LIFR/IL6ST activates JAK1/JAK2/JAK3, GRB2 and PIK3CA group (PIK3CA, PIK3CB, PIK3CD, PIK3R1, PIK3R2, PIK3R3).
- PIK3CA group indirectly activates AKT3/AKT1/AKT2.
- GRB2 indirectly activates MAP2K1/MAP2K2.
- MAP2K1/MAP2K2 activates MAPK1/MAPK3 by phosphorylation.
- MAPK1/MAPK3 inhibits TBX3.
- TBX3 induces expression of 103876808 [NANOG] group (103876808 [NANOG], 101016098 [NANOG], 100997336 [NANOG], 103883110 [NANOG]).
- 103876808 [NANOG] group induces expression of POU5F1/116272643 [POU5F].
- POU5F1/116272643 [POU5F] induces expression of 101022620 [SOX2]/116273032 [SOX2]/116273658 [SOX2].
- 101022620 [SOX2]/116273032 [SOX2]/116273658 [SOX2] induces expression of 103876808 [NANOG] group.
- JAK1/JAK2/JAK3 activates STAT3.
- STAT3 induces expression of KLF4 and MYC.
- KLF4 induces expression of 101022620 [SOX2]/116273032 [SOX2]/116273658 [SOX2].
- INHBA group (INHBA, INHBB, INHBC, INHBE) activates ACVR1B group (ACVR1B, ACVR1C, ACVR2A, ACVR2B).
- ACVR1B group activates SMAD2/SMAD3.
- NODAL activates ACVR1B group.
- BMP4 activates BMPR1A group (BMPR1A, BMPR1B, ACVR1, BMPR2).
- BMPR1A group activates SMAD1/SMAD5/SMAD9.
- BMPR1A group indirectly inhibits MAPK1/MAPK3 and MAPK12 group (MAPK12, MAPK11, MAPK14, MAPK13).
- SMAD1/SMAD5/SMAD9 induces expression of DUSP9 and ID1 group (ID1, ID2, ID3, ID4).
- SMAD1/SMAD5/SMAD9 binds SMAD4.
- DUSP9 inhibits MAPK1/MAPK3.
- WNT1 group (WNT1, WNT2B, WNT2, WNT3, WNT4, WNT5A, WNT5B, WNT6, WNT7B, WNT7A, WNT8A, WNT8B, WNT9A, WNT9B, WNT10A, WNT10B, WNT11, WNT16) activates FZD2 group (FZD2, FZD3, FZD4, FZD5, FZD8, FZD6, FZD7, FZD1, FZD10, FZD9).
- FZD2 group activates DVL2/DVL3/DVL1.
- DVL2/DVL3/DVL1 inhibits GSK3B.
- GSK3B inhibits CTNNB1 by phosphorylation.
- CTNNB1 inhibits TCF3.
- TCF3 represses expression of ESRRB.
- The complex of APC + AXIN2 + CTNNB1 activates TCF7.
- SMAD2/SMAD3 binds SMAD4.
- FGF2 activates FGFR1 group (FGFR1, FGFR2, FGFR3, FGFR4).
- FGFR1 group activates HRAS/KRAS/NRAS and PIK3CA group.
- HRAS/KRAS/NRAS activates RAF1.
- RAF1 activates MAP2K1/MAP2K2 by phosphorylation.
- IGF1 activates IGF1R.
- IGF1R activates PIK3CA group.
- WNT1 group activates FZD2 group.
- GSK3B inhibits MYC by phosphorylation.

Genes:
- LIF (101002040): leukemia inhibitory factor isoform X1 [K05419]
- LIFR (101007792): leukemia inhibitory factor receptor isoform X1 [K05058]
- IL6ST (100998383): interleukin-6 receptor subunit beta isoform X1 [K05060]
- JAK1 (101002872): tyrosine-protein kinase JAK1 isoform X1 [K11217; EC 2.7.10.2]
- JAK2 (101007171): tyrosine-protein kinase JAK2 isoform X4 [K04447; EC 2.7.10.2]
- JAK3 (101014985): tyrosine-protein kinase JAK3 isoform X1 [K11218; EC 2.7.10.2]
- STAT3 (100998929): signal transducer and activator of transcription 3 isoform X9 [K04692]
- KLF4 (101018765): Krueppel-like factor 4 isoform X2 [K17846]
- 101022620: transcription factor SOX-2 [K16796]
- 116273032: transcription factor SOX-2 [K16796]
- 116273658: transcription factor SOX-2 [K16796]
- MYC (101000645): myc proto-oncogene protein [K04377]
- GRB2 (101002675): growth factor receptor-bound protein 2 [K04364]
- MAP2K1 (101008394): dual specificity mitogen-activated protein kinase kinase 1 isoform X1 [K04368; EC 2.7.12.2]
- MAP2K2 (101004074): dual specificity mitogen-activated protein kinase kinase 2 isoform X1 [K04369; EC 2.7.12.2]
- MAPK1 (101012041): mitogen-activated protein kinase 1 [K04371; EC 2.7.11.24]
- MAPK3 (101006756): mitogen-activated protein kinase 3 isoform X1 [K04371; EC 2.7.11.24]
- PIK3CA (101004976): phosphatidylinositol 4,5-bisphosphate 3-kinase catalytic subunit alpha isoform isoform X1 [K00922; EC 2.7.1.153]
- PIK3CB (101008699): phosphatidylinositol 4,5-bisphosphate 3-kinase catalytic subunit beta isoform isoform X1 [K00922; EC 2.7.1.153]
- PIK3CD (101002278): LOW QUALITY PROTEIN: phosphatidylinositol 4,5-bisphosphate 3-kinase catalytic subunit delta isoform [K00922; EC 2.7.1.153]
- PIK3R1 (100510873): phosphatidylinositol 3-kinase regulatory subunit alpha isoform X4 [K02649]
- PIK3R2 (101009981): phosphatidylinositol 3-kinase regulatory subunit beta [K02649]
- PIK3R3 (101002971): phosphatidylinositol 3-kinase regulatory subunit gamma isoform X1 [K02649]
- AKT3 (100997634): RAC-gamma serine/threonine-protein kinase isoform X1 [K04456; EC 2.7.11.1]
- AKT1 (101000402): RAC-alpha serine/threonine-protein kinase isoform X1 [K04456; EC 2.7.11.1]
- AKT2 (100381179): RAC-beta serine/threonine-protein kinase [K04456; EC 2.7.11.1]
- TBX3 (101020127): T-box transcription factor TBX3 isoform X1 [K10177]
- 103876808: homeobox protein NANOG [K10164]
- 101016098: LOW QUALITY PROTEIN: homeobox protein NANOG [K10164]
- 100997336: homeobox protein NANOG-like [K10164]
- 103883110: homeobox protein NANOG [K10164]
- INHBA (101025106): inhibin beta A chain [K04667]
- INHBB (101019223): inhibin beta B chain [K22687]
- INHBC (100997847): inhibin beta C chain [K22688]
- INHBE (100998203): inhibin beta E chain [K22689]
- NODAL (101016702): nodal homolog [K04666]
- ACVR1B (101020254): activin receptor type-1B isoform X2 [K13567; EC 2.7.11.30]
- ACVR1C (101005651): activin receptor type-1C isoform X1 [K13568; EC 2.7.11.30]
- ACVR2A (101009691): activin receptor type-2A isoform X1 [K04670; EC 2.7.11.30]
- ACVR2B (101004271): activin receptor type-2B isoform X3 [K13596; EC 2.7.11.30]
- SMAD2 (101004882): mothers against decapentaplegic homolog 2 isoform X2 [K04500]
- SMAD3 (101013089): mothers against decapentaplegic homolog 3 isoform X1 [K23605]
- BMP4 (100137596): bone morphogenetic protein 4 precursor [K04662]
- BMPR1A (101003417): bone morphogenetic protein receptor type-1A isoform X1 [K04673; EC 2.7.11.30]
- BMPR1B (101008254): bone morphogenetic protein receptor type-1B isoform X2 [K13578; EC 2.7.11.30]
- ACVR1 (101006461): activin receptor type-1 [K04675; EC 2.7.11.30]
- BMPR2 (101019906): bone morphogenetic protein receptor type-2 isoform X1 [K04671; EC 2.7.11.30]
- SMAD1 (101017482): mothers against decapentaplegic homolog 1 [K04676]
- SMAD5 (101006755): mothers against decapentaplegic homolog 5 [K16790]
- SMAD9 (101004769): mothers against decapentaplegic homolog 9 isoform X1 [K16791]
- SMAD4 (101019266): mothers against decapentaplegic homolog 4 [K04501]
- ID1 (101020825): DNA-binding protein inhibitor ID-1 [K04680]
- ID2 (101017423): DNA-binding protein inhibitor ID-2 [K17693]
- ID3 (101015982): DNA-binding protein inhibitor ID-3 [K17694]
- ID4 (101022995): DNA-binding protein inhibitor ID-4 [K17695]
- DUSP9 (101012857): dual specificity protein phosphatase 9 [K18498; EC 3.1.3.16, 3.1.3.48]
- MAPK12 (101001103): mitogen-activated protein kinase 12 isoform X2 [K04441; EC 2.7.11.24]
- MAPK11 (101002393): mitogen-activated protein kinase 11 [K04441; EC 2.7.11.24]
- MAPK14 (101024189): mitogen-activated protein kinase 14 isoform X1 [K04441; EC 2.7.11.24]
- MAPK13 (101024771): mitogen-activated protein kinase 13 [K04441; EC 2.7.11.24]
- WNT1 (101013629): proto-oncogene Wnt-1 [K03209]
- WNT2B (101008897): protein Wnt-2b [K00182]
- WNT2 (100126674): protein Wnt-2 precursor [K00182]
- WNT3 (101001727): proto-oncogene Wnt-3 isoform X2 [K00312]
- WNT4 (101005424): protein Wnt-4 [K00408]
- WNT5A (100997755): protein Wnt-5a isoform X2 [K00444]
- WNT5B (101019776): protein Wnt-5b [K00444]
- WNT6 (100997506): protein Wnt-6 [K00445]
- WNT7B (101009898): protein Wnt-7b [K00572]
- WNT7A (101002180): protein Wnt-7a isoform X1 [K00572]
- WNT8A (101014279): protein Wnt-8a [K00714]
- WNT8B (101002037): protein Wnt-8b [K00714]
- WNT9A (100999626): protein Wnt-9a isoform X2 [K01064]
- WNT9B (101007522): protein Wnt-9b [K01064]
- WNT10A (100997855): protein Wnt-10a [K01357]
- WNT10B (101013252): protein Wnt-10b [K01357]
- WNT11 (101005798): protein Wnt-11 [K01384]
- WNT16 (101022538): protein Wnt-16 isoform X1 [K01558]
- FZD7 (101015632): frizzled-7 [K02432]
- FZD1 (100137461): frizzled-1 [K02432]
- FZD2 (101011059): frizzled-2 [K02235]
- FZD3 (101000744): frizzled-3 isoform X1 [K02329]
- FZD4 (101013533): frizzled-4 isoform X1 [K02354]
- FZD5 (101013139): frizzled-5 [K02375]
- FZD8 (101012990): LOW QUALITY PROTEIN: frizzled-8 [K02375]
- FZD6 (100999712): frizzled-6 [K02376]
- FZD10 (101004836): frizzled-10 [K02842]
- FZD9 (101010325): frizzled-9 [K02842]
- DVL2 (101019485): LOW QUALITY PROTEIN: segment polarity protein dishevelled homolog DVL-2 [K02353]
- DVL3 (101007736): segment polarity protein dishevelled homolog DVL-3 isoform X6 [K02353]
- DVL1 (101007009): LOW QUALITY PROTEIN: segment polarity protein dishevelled homolog DVL-1 [K02353]
- GSK3B (100998800): glycogen synthase kinase-3 beta isoform X1 [K03083; EC 2.7.11.26]
- AXIN2 (101012942): axin-2 isoform X1 [K04385]
- APC (101015820): adenomatous polyposis coli protein isoform X7 [K02085]
- CTNNB1 (101014712): catenin beta-1 isoform X1 [K02105]
- TCF3 (110741428): LOW QUALITY PROTEIN: transcription factor E2-alpha [K09063]
- ESRRB (101000399): steroid hormone receptor ERR2 [K08553]
- TCF7 (101024089): LOW QUALITY PROTEIN: transcription factor 7 [K02620]
- POU5F1 (101003706): LOW QUALITY PROTEIN: POU domain, class 5, transcription factor 1 [K09367]
- 116272643: uncharacterized protein LOC116272643 isoform X1 [K09367]
- FGF2 (101003965): fibroblast growth factor 2 isoform X1 [K18497]
- FGFR1 (101002603): fibroblast growth factor receptor 1 isoform X6 [K04362; EC 2.7.10.1]
- FGFR2 (101002495): fibroblast growth factor receptor 2 isoform X12 [K05093; EC 2.7.10.1]
- FGFR3 (101014560): fibroblast growth factor receptor 3 isoform X1 [K05094; EC 2.7.10.1]
- FGFR4 (101025157): LOW QUALITY PROTEIN: fibroblast growth factor receptor 4 [K05095; EC 2.7.10.1]
- HRAS (101002992): GTPase HRas isoform X2 [K02833]
- KRAS (101017528): GTPase KRas isoform X2 [K07827]
- NRAS (101026253): GTPase NRas isoform X2 [K07828]
- RAF1 (101009029): RAF proto-oncogene serine/threonine-protein kinase isoform X1 [K04366; EC 2.7.11.1]
- IGF1 (101010276): insulin-like growth factor I isoform X2 [K05459]
- IGF1R (100126735): insulin-like growth factor 1 receptor isoform X1 [K05087; EC 2.7.10.1]
- HESX1 (101022039): homeobox expressed in ES cells 1 [K09354]
- ZIC3 (101015377): zinc finger protein ZIC 3 isoform X1 [K18487]
- 101011357: left-right determination factor 2 [K04668]
- 101011710: left-right determination factor 1 [K04668]
- SKIL (101024514): ski-like protein isoform X1 [K18499]
- SMARCAD1 (101003490): SWI/SNF-related matrix-associated actin-dependent regulator of chromatin subfamily A containing DEAD/H box 1 isoform X2 [K14439; EC 5.6.2.-]
- KAT6A (101017630): histone acetyltransferase KAT6A isoform X3 [K11305; EC 2.3.1.48]
- SETDB1 (101002056): histone-lysine N-methyltransferase SETDB1 isoform X1 [K11421; EC 2.1.1.366]
- JARID2 (101012808): protein Jumonji isoform X1 [K11478]
- REST (101007427): RE1-silencing transcription factor isoform X1 [K09222]
- RIF1 (101020129): telomere-associated protein RIF1 isoform X1 [K11138]
- PCGF1 (101022151): polycomb group RING finger protein 1 [K11487]
- PCGF2 (101022994): polycomb group RING finger protein 2 isoform X1 [K11460]
- PCGF3 (101022599): polycomb group RING finger protein 3 [K11488]
- BMI1 (101025525): polycomb complex protein BMI-1 isoform X1 [K11459]
- PCGF5 (101002264): polycomb group RING finger protein 5 isoform X1 [K11489]
- PCGF6 (101001915): polycomb group RING finger protein 6 isoform X1 [K11470]
- PAX6 (101024279): paired box protein Pax-6 isoform X3 [K08031]
- MEIS1 (101002172): homeobox protein Meis1 isoform X4 [K15613]
- HOXD1 (101018620): homeobox protein Hox-D1 [K09301]
- HOXB1 (101009727): homeobox protein Hox-B1 [K09301]
- HOXA1 (100137568): homeobox protein Hox-A1 [K09301]
- LHX5 (101016716): LIM/homeobox protein Lhx5 [K18493]
- OTX1 (101017304): homeobox protein OTX1 [K09326]
- NEUROG1 (101000493): neurogenin-1 [K09081]
- HAND1 (101002590): heart- and neural crest derivatives-expressed protein 1 isoform X1 [K09071]
- DLX5 (101026286): homeobox protein DLX-5 [K18489]
- MYF5 (101026712): myogenic factor 5 [K18484]
- 101009090: LOW QUALITY PROTEIN: hepatocyte nuclear factor 6 [K08026]
- 116275831: hepatocyte nuclear factor 6 [K08026]
- ISL1 (101011645): insulin gene enhancer protein ISL-1 isoform X2 [K09370]
- ZFHX3 (101017132): zinc finger homeobox protein 3 isoform X2 [K09378]
- ESX1 (101009771): homeobox protein ESX1 [K18491]

Related pathways:
- MAPK signaling pathway; PI3K-Akt signaling pathway; Wnt signaling pathway; TGF-beta signaling pathway; JAK-STAT signaling pathway
